A KEGG organism pathway
Organism: Flavobacterium azooxidireducens (Prokaryotes > Bacteria > Bacteroidota > Flavobacterium)
Genes are placed on KEGG's reference pathway by orthology. The organism may not use every step.

## Reactions
  (S)-3-Hydroxyhexadecanoyl-CoA <=> 3-Oxopalmitoyl-CoA. (S)-3-Hydroxyhexadecanoyl-CoA + NAD+ <=> 3-Oxopalmitoyl-CoA + NADH + H+ (R04737, EC 1.1.1.35). Catalysed by 3-hydroxyacyl-CoA dehydrogenase: M0M57_12605.
  3-Oxopalmitoyl-CoA <=> Tetradecanoyl-CoA + Acetyl-CoA. Tetradecanoyl-CoA + Acetyl-CoA <=> CoA + 3-Oxopalmitoyl-CoA (R03991, EC 2.3.1.16). Catalysed by acetyl-CoA acyltransferase: M0M57_12595.
  (S)-3-Hydroxytetradecanoyl-CoA <=> 3-Oxotetradecanoyl-CoA. (S)-3-Hydroxytetradecanoyl-CoA + NAD+ <=> 3-Oxotetradecanoyl-CoA + NADH (R04739, EC 1.1.1.35). Catalysed by 3-hydroxyacyl-CoA dehydrogenase: M0M57_12605.
  3-Oxotetradecanoyl-CoA <=> Lauroyl-CoA + Acetyl-CoA. Lauroyl-CoA + Acetyl-CoA <=> CoA + 3-Oxotetradecanoyl-CoA (R03858, EC 2.3.1.16). Catalysed by acetyl-CoA acyltransferase: M0M57_12595.
  (S)-3-Hydroxydodecanoyl-CoA <=> 3-Oxododecanoyl-CoA. (S)-3-Hydroxydodecanoyl-CoA + NAD+ <=> 3-Oxododecanoyl-CoA + NADH + H+ (R04741, EC 1.1.1.35). Catalysed by 3-hydroxyacyl-CoA dehydrogenase: M0M57_12605.
  3-Oxododecanoyl-CoA <=> Decanoyl-CoA + Acetyl-CoA. Decanoyl-CoA + Acetyl-CoA <=> CoA + 3-Oxododecanoyl-CoA (R04742, EC 2.3.1.16). Catalysed by acetyl-CoA acyltransferase: M0M57_12595.
  (S)-Hydroxydecanoyl-CoA <=> 3-Oxodecanoyl-CoA. (S)-Hydroxydecanoyl-CoA + NAD+ <=> 3-Oxodecanoyl-CoA + NADH + H+ (R04743, EC 1.1.1.35). Catalysed by 3-hydroxyacyl-CoA dehydrogenase: M0M57_12605.
  3-Oxodecanoyl-CoA <=> Octanoyl-CoA + Acetyl-CoA. Octanoyl-CoA + Acetyl-CoA <=> CoA + 3-Oxodecanoyl-CoA (R03778, EC 2.3.1.16). Catalysed by acetyl-CoA acyltransferase: M0M57_12595.
  (S)-3-Hydroxyoctanoyl-CoA <=> 3-Oxooctanoyl-CoA. (S)-3-Hydroxyoctanoyl-CoA + NAD+ <=> 3-Oxooctanoyl-CoA + NADH + H+ (R04745, EC 1.1.1.35). Catalysed by 3-hydroxyacyl-CoA dehydrogenase: M0M57_12605.
  3-Oxooctanoyl-CoA <=> Hexanoyl-CoA + Acetyl-CoA. Hexanoyl-CoA + Acetyl-CoA <=> CoA + 3-Oxooctanoyl-CoA (R04747, EC 2.3.1.16). Catalysed by acetyl-CoA acyltransferase: M0M57_12595.
  (S)-Hydroxyhexanoyl-CoA <=> 3-Oxohexanoyl-CoA. (S)-Hydroxyhexanoyl-CoA + NAD+ <=> 3-Oxohexanoyl-CoA + NADH + H+ (R04748, EC 1.1.1.35). Catalysed by 3-hydroxyacyl-CoA dehydrogenase: M0M57_12605.
  3-Oxohexanoyl-CoA <=> Butanoyl-CoA + Acetyl-CoA. Acetyl-CoA + Butanoyl-CoA <=> CoA + 3-Oxohexanoyl-CoA (R01177, EC 2.3.1.16, 2.3.1.9). Catalysed by acetyl-CoA C-acetyltransferase: M0M57_14280; acetyl-CoA acyltransferase: M0M57_12595.
  (S)-3-Hydroxybutanoyl-CoA <=> Acetoacetyl-CoA. (S)-3-Hydroxybutanoyl-CoA + NAD+ <=> Acetoacetyl-CoA + NADH + H+ (R01975, EC 1.1.1.35). Catalysed by 3-hydroxyacyl-CoA dehydrogenase: M0M57_12605.
  Acetoacetyl-CoA <=> Acetyl-CoA. 2 Acetyl-CoA <=> CoA + Acetoacetyl-CoA (R00238, EC 2.3.1.16, 2.3.1.9). Catalysed by acetyl-CoA C-acetyltransferase: M0M57_14280; acetyl-CoA acyltransferase: M0M57_12595.
  Hexadecanoic acid <=> Palmitoyl-CoA. ATP + Hexadecanoic acid + CoA <=> AMP + Palmitoyl-CoA + Diphosphate (R01280, EC 6.2.1.3). Catalysed by long-chain-fatty-acid---CoA ligase: M0M57_12620.
  Glutaryl-CoA => Crotonoyl-CoA. Glutaryl-CoA + FAD <=> FADH2 + Crotonoyl-CoA + CO2 (R02487, EC 1.3.8.6). Catalysed by glutaryl-CoA dehydrogenase: M0M57_08620.
  Aldehyde <=> Fatty acid. Aldehyde + NAD+ + H2O <=> Fatty acid + NADH + H+ (R00631, EC 1.2.1.3). Catalysed by aldehyde dehydrogenase (NAD+): M0M57_00905.

Name of this pathway: Fatty acid degradation - Flavobacterium azooxidireducens
KEGG pathway faz00071
Class: Metabolism > Lipid metabolism

## Modules complete in this genome
  beta-Oxidation, acyl-CoA synthesis (M00086)
